Cytoskeleton organisation > microfilament network > actin polymerisation
Acer truncatum, MapMan bin assignment (PLAZA 5.0)

Identifier: 20.2.2
Parent bin: Cytoskeleton organisation > microfilament network
Child terms with annotated genes: Cytoskeleton organisation > microfilament network > actin polymerisation > Arp2/3 actin polymerization initiation complex (7); Cytoskeleton organisation > microfilament network > actin polymerisation > SCAR/WAVE ARP2/3-activating complex (12); Cytoskeleton organisation > microfilament network > actin polymerisation > profilin actin nucleation protein (3); Cytoskeleton organisation > microfilament network > actin polymerisation > fimbrin actin-crosslinking factor (4); Cytoskeleton organisation > microfilament network > actin polymerisation > villin actin-crosslinking factor (5); Cytoskeleton organisation > microfilament network > actin polymerisation > formin actin filament elongation factor activities (15); Cytoskeleton organisation > microfilament network > actin polymerisation > actin capping protein heterodimer (2); Cytoskeleton organisation > microfilament network > actin polymerisation > actin-depolymerizing factor (ADF) (9)

Cytoskeleton organisation > microfilament network > actin polymerisation > Arp2/3 actin polymerization initiation complex (7):
Atru.chr4.1934, Atru.chr6.2602, Atru.chr7.1980, Atru.chr4.1633, Atru.chr11.2189, Atru.chr6.3564, Atru.chr5.161

Cytoskeleton organisation > microfilament network > actin polymerisation > SCAR/WAVE ARP2/3-activating complex (12):
- Atru.chr10.1665
- Atru.chr10.559
- Atru.chr11.95
- Atru.chr12.2240
- Atru.chr2.1138
- Atru.chr3.1157
- Atru.chr3.1173
- Atru.chr5.603
- Atru.chr6.2156
- Atru.chr7.1366
- Atru.chr8.37
- Atru.chr9.1941

Cytoskeleton organisation > microfilament network > actin polymerisation > profilin actin nucleation protein (3):
Atru.chr7.1484, Atru.chr7.2048, Atru.chr7.1485

Cytoskeleton organisation > microfilament network > actin polymerisation > fimbrin actin-crosslinking factor (4):
Atru.chr2.3582, Atru.chr6.3320, Atru.chr6.3324, Atru.chr6.3544

Cytoskeleton organisation > microfilament network > actin polymerisation > villin actin-crosslinking factor (5):
Atru.chr1.1107 Atru.chr13.1926 Atru.chr3.4231 Atru.chr7.411 Atru.chr7.831

Cytoskeleton organisation > microfilament network > actin polymerisation > formin actin filament elongation factor activities (15):
Atru.chr7.2543, Atru.chr3.1858, Atru.chr9.2388, Atru.chr2.22, Atru.chr7.105, Atru.chr2.3168, Atru.chr2.3170, Atru.chr11.1933, Atru.chr3.180, Atru.chr6.3123, Atru.chr6.3499, Atru.chr6.2106, Atru.chr3.151, Atru.chr9.324, Atru.chr6.3500

Cytoskeleton organisation > microfilament network > actin polymerisation > actin capping protein heterodimer (2):
Atru.chr13.1964, Atru.chr2.31

Cytoskeleton organisation > microfilament network > actin polymerisation > actin-depolymerizing factor (ADF) (9):
Atru.chr4.2064, Atru.chr1.453, Atru.chr12.510, Atru.chr3.3833, Atru.chr8.1950, Atru.chr9.2221, Atru.chr5.472, Atru.chr5.1670, Atru.chr5.3295
